IDO metabolic pathway
Organism: Sus scrofa. WikiPathways WP5414.
This pathway was inferred from Homo sapiens pathway WP5414.gpml (WP5414_r142048) with a 92.0% conversion rate.
Classified as: classic metabolic pathway; tryptophan metabolic pathway

Overview of the IDO metabolic pathway. Approximately 95% of L-tryptophan (Trp) is catabolized into kynurenine (Kyn) through three rate-limiting enzymes: tryptophan 2,3-dioxygenase (TDO) in the liver and indoleamine 2, 3-dioxygenase 1/2 (IDO1/2) in peripheral tissues. Kyn is converted to 3-hydroxykynurenine (3-HK) by kynurenine 3-monooxygenase (KMO), to anthranilic acid (AA) by kynureninase (KYNase), or to kynurenic acid (KYNA) by kynurenine aminotransferase (KAT). Next, catalyzed by KYNase, 3-HK is converted to 3-hydroxyanthranilic acid (3-HAA), which is further converted to quinolinic acid (QA), picolinic acid, nicotinamide adenine dinucleotide (NAD+), and other molecules.

Starting point: https://pfocr.wikipathways.org/figures/PMC6090955__13045_2018_644_Fig1_HTML.html

Steps of the pathway (the order is not curated; it follows the arrows of the diagram):
1. Pro-inflammatory cytokines (IFNG, INFA, TNF) stimulates Neopterin (PMID 33724837)
2. Pro-inflammatory cytokines (IFNG, INFA, TNF) stimulates IDO1 (PMID 33724837)
3. Pro-inflammatory cytokines (IFNG, INFA, TNF) stimulates IDO2 (PMID 33724837)
4. L-Tryptophan is converted to Kynurenine (catalysed by (IDO1, IDO2, TDO2); PMID 30068361, 33724837)
5. Kynurenine is converted to Kynurenic acid (catalysed by (KAT1 (KYAT1), KYAT3, AADAT, GOT2); PMID 30068361, 33724837)
6. Kynurenine is converted to Anthranilic acid (catalysed by KYNU; PMID 30068361)
7. Kynurenine is converted to 3-Hydroxykynurenine (catalysed by KMO; PMID 30068361, 33724837)
8. Anthranilic acid is converted to 3-Hydroxykynurenine (PMID 30068361)
9. 3-Hydroxykynurenine is converted to 3-Hydroxyanthranilic acid (catalysed by KYNU; PMID 30068361, 33724837)
10. 3-Hydroxyanthranilic acid is converted to Quinolinic acid (PMID 30068361)
11. 3-Hydroxyanthranilic acid is converted to Picolinic acid (PMID 30068361)
12. Quinolinic acid is converted to NAD+ (dashed line; PMID 30068361)
13. Quinolinic acid leads to Activation of inflammation and generation of ROS (PMID 33724837)
14. Glucocorticoid stimuli stimulates TDO2 (PMID 33724837)

Gene products (11): IFNG, KYNU, KYAT1, KMO, IDO1, IDO2, TDO2, KYAT3, AADAT, GOT2, TNF

Small molecules: 3-Hydroxykynurenine (CHEBI:1547), Kynurenic acid (CHEBI:18344), Picolinic acid (CHEBI:28747), L-Tryptophan (CHEBI:16828), 3-Hydroxyanthranilic acid (CHEBI:15793), Quinolinic acid (CHEBI:16675), Neopterin (CAS 2009-64-5), Anthranilic acid (CHEBI:30754), Kynurenine (CHEBI:57959), NAD+ (CHEBI:13389)

References:
- Liu M et al. (2018) Targeting the IDO1 pathway in cancer: from bench to bedside. J Hematol Oncol. PMID 30068361
- Lawler NG et al. (2021) Systemic Perturbations in Amine and Kynurenine Metabolism Associated with Acute SARS-CoV-2 Infection and Inflammatory Cytokine Responses. J Proteome Res. PMID 33724837